Organism: Mus musculus (translated from human by orthology)

Regulation collected from pathway and interaction resources:
- Pex10 (Peroxisome biogenesis factor 10) inhibits [this gene product] [HINT, HPRD, Lit-BM-17, MPPI, Wang; PMID 10562279, 10837480, 12096124]
- Binding partners, no direction known: Pex19 [HINT, HPRD, Lit-BM-17, SPIKE; PMID 10704444, 11390669, 12096124, 17145710]

Target: Pex12
Identifier: Q8VC48
Protein name: Peroxisome assembly protein 12